Transport, Outer Membrane in Leptospira alstonii GWTS 1
Subsystem of EMBL GEMs Leptospira alstonii GWTS 1, a genome-scale metabolic model of Leptospira alstonii GWTS 1. It holds 13 reactions and 5 genes.
The model file names no subsystems; reactions are grouped by the subsystem or pathway that their identifiers have in BiGG, VMH, KEGG or MetaCyc, so a group may be only a fragment of its pathway.

- 3,4-Dihydroxybenzoate [extracellular space] <=> 3,4-Dihydroxybenzoate [periplasm]. 3,4DHBZt2, encoded by WP_069608552.1.
- 4-Hydroxybenzaldehyde [extracellular space] <=> 4-Hydroxybenzaldehyde [periplasm]. 4-hydroxybenzaldehyde transport via diffusion (extracellular to periplasm), encoded by WP_069605700.1 or WP_069609377.1.
- Arsenate [extracellular space] <=> Arsenate [periplasm]. Arsenate transporter (extracellular to periplasm), encoded by WP_069605700.1 or WP_069609377.1.
- Butanol [extracellular space] <=> Butanol [periplasm]. Butanol transport via diffusion (extracellular to periplasm), encoded by WP_069605700.1 or WP_069609377.1.
- Benzoate [extracellular space] <=> Benzoate [periplasm]. Benzoate transport via diffusion (extracellular to periplasm), encoded by WP_069605700.1 or WP_069609377.1.
- Choline sulfate [extracellular space] <=> Choline sulfate [periplasm]. CHOLS LPAREN ex RPAREN, encoded by WP_069607199.1.
- Chromate [extracellular space] <=> Chromate [periplasm]. Cromate transport via diffusion (extracellular to periplasm), encoded by WP_069605700.1 or WP_069609377.1.
- Guanine [extracellular space] <=> Guanine [periplasm]. Guanine transport via diffusion (extracellular to periplasm), encoded by WP_069605700.1 or WP_069609377.1.
- 4-Hydroxyphenylacetate [extracellular space] <=> 4-Hydroxyphenylacetate [periplasm]. 4-hydroxyphenylacetate transport via diffusion (extracellular to periplasm), encoded by WP_069608118.1.
- KDO(2)-lipid IV(A) [periplasm] => KDO(2)-lipid IV(A) [extracellular space]. KDO(2)-lipid IV A transport via vector (periplasm to extracellular), no gene assigned.
- Oxalate [extracellular space] <=> Oxalate [periplasm]. Oxalate:Formate antiporter (extracellular to periplasm), encoded by WP_069605700.1 or WP_069609377.1.
- H+ [periplasm] + Salmochelin-S4-Fe-III [extracellular space] => H+ [cytosol] + Salmochelin-S4-Fe-III [periplasm]. Salmochelin S4 Fe III transport via ton system extracellular, no gene assigned.
- Toluene [extracellular space] <=> Toluene [periplasm]. Toluene  outer membrane porin transport, encoded by WP_069605700.1 or WP_069609377.1.

Genes: WP_069608552.1, WP_069605700.1, WP_069609377.1, WP_069607199.1, WP_069608118.1